# RNA biosynthesis > RNA polymerase II-dependent transcription > transcription termination > R-loop removal > type-1A topoisomerase (TOP3b)

Organism: Cardamine hirsuta
Source: MapMan bin assignment (PLAZA 5.0)

Genes assigned to this bin (1):
- CARHR125770

Identifier: 15.3.6.2.3
Parent bin: RNA biosynthesis > RNA polymerase II-dependent transcription > transcription termination > R-loop removal
